MapMan bin: Vesicle trafficking > Golgi-ER retrograde trafficking > Coat protein I (COPI) coatomer machinery > coat protein complex > subunit epsilon
Species: Asparagus officinalis
Database: MapMan bin assignment (PLAZA 5.0)
Identifier: 22.2.1.1.3
Parent bin: Vesicle trafficking > Golgi-ER retrograde trafficking > Coat protein I (COPI) coatomer machinery > coat protein complex

Genes assigned to this bin (1):
- evm.TU.AsparagusV1_08.2297.V1.1
